Enterobactin biosynthesis in Sinobacterium caligoides

Class: Siderophore biosynthesis. Proteins placed by automatic annotation (unreviewed entries).

Member. Genes: EDC56_2092 (A0A3N2DPA4)
  apo-[peptidyl-carrier protein] + CoA = holo-[peptidyl-carrier protein] + adenosine 3',5'-bisphosphate + H(+) [RHEA:46228]
  apo-[aryl-carrier protein] + CoA = holo-[aryl-carrier protein] + adenosine 3',5'-bisphosphate + H(+) [RHEA:48404]
